Glycolysis / Gluconeogenesis - Yersinia pseudotuberculosis IP 31758 (serotype O:1b)
KEGG pathway ypi00010
Organism: Yersinia pseudotuberculosis IP 31758 (serotype O:1b) (Prokaryotes > Bacteria > Enterobacteria > Yersinia)
Genes are placed on KEGG's reference pathway by orthology. The organism may not use every step.
Class: Metabolism > Carbohydrate metabolism

Glycolysis (Embden-Meyerhof pathway), glucose => pyruvate (module M00001, complete in this genome)
Step 1: alpha-D-Glucose => alpha-D-Glucose 6-phosphate. ATP + alpha-D-Glucose <=> ADP + alpha-D-Glucose 6-phosphate (R01786, EC 2.7.1.2). Catalysed by glucokinase: glk (YpsIP31758_1332).
Step 2: alpha-D-Glucose 6-phosphate <=> D-Fructose 6-phosphate (R13199, EC 5.3.1.9). Catalysed by glucose-6-phosphate isomerase: pgi (YpsIP31758_0302).
Step 3: D-Fructose 6-phosphate => D-Fructose 1,6-bisphosphate. ATP + D-Fructose 6-phosphate <=> ADP + D-Fructose 1,6-bisphosphate (R00756, EC 2.7.1.11). Catalysed by 6-phosphofructokinase 1: pfkA (YpsIP31758_0089).
Step 4: D-Fructose 1,6-bisphosphate <=> Glycerone phosphate + D-Glyceraldehyde 3-phosphate (R01068, EC 4.1.2.13). Catalysed by fructose-bisphosphate aldolase, class II: fbaA (YpsIP31758_0850), YpsIP31758_4026.
Step 5: Glycerone phosphate <=> D-Glyceraldehyde 3-phosphate. D-Glyceraldehyde 3-phosphate <=> Glycerone phosphate (R01015, EC 5.3.1.1). Catalysed by triosephosphate isomerase (TIM): tpiA (YpsIP31758_0096).
Step 6: D-Glyceraldehyde 3-phosphate <=> 3-Phospho-D-glyceroyl phosphate. D-Glyceraldehyde 3-phosphate + Orthophosphate + NAD+ <=> 3-Phospho-D-glyceroyl phosphate + NADH + H+ (R01061, EC 1.2.1.12). Catalysed by glyceraldehyde 3-phosphate dehydrogenase (phosphorylating): gapA (YpsIP31758_1987).
Step 7: 3-Phospho-D-glyceroyl phosphate <=> 3-Phospho-D-glycerate. ATP + 3-Phospho-D-glycerate <=> ADP + 3-Phospho-D-glyceroyl phosphate (R01512, EC 2.7.2.3). Catalysed by phosphoglycerate kinase: pgk (YpsIP31758_0849).
Step 8: 3-Phospho-D-glycerate <=> 2-Phospho-D-glycerate. 2-Phospho-D-glycerate <=> 3-Phospho-D-glycerate (R01518, EC 5.4.2.11, 5.4.2.12). Catalysed by 2,3-bisphosphoglycerate-dependent phosphoglycerate mutase: gpmA (YpsIP31758_2861); 2,3-bisphosphoglycerate-independent phosphoglycerate mutase: gpmI (YpsIP31758_0075); 2,3-bisphosphoglycerate-dependent phosphoglycerate mutase: YpsIP31758_3480.
Step 9: 2-Phospho-D-glycerate <=> Phosphoenolpyruvate. 2-Phospho-D-glycerate <=> Phosphoenolpyruvate + H2O (R00658, EC 4.2.1.11). Catalysed by enolase 1/2/3: eno (YpsIP31758_3316).
Step 10: Phosphoenolpyruvate => Pyruvate. ATP + Pyruvate <=> ADP + Phosphoenolpyruvate (R00200, EC 2.7.1.40). Catalysed by pyruvate kinase: pykF (YpsIP31758_1749), pykA (YpsIP31758_2024).

Gluconeogenesis, oxaloacetate => fructose-6P (module M00003, complete in this genome)
Step 1: Oxaloacetate => Phosphoenolpyruvate. ATP + Oxaloacetate <=> ADP + Phosphoenolpyruvate + CO2 (R00341, EC 4.1.1.49). Catalysed by phosphoenolpyruvate carboxykinase (ATP): pckA (YpsIP31758_3978).
Step 2: Phosphoenolpyruvate <=> 2-Phospho-D-glycerate. Reaction R00658 (eno), as in step 9 of module M00001.
Step 3: 2-Phospho-D-glycerate <=> 3-Phospho-D-glycerate. Reaction R01518 (gpmA, gpmI, YpsIP31758_3480), as in step 8 of module M00001.
Step 4: 3-Phospho-D-glycerate <=> 3-Phospho-D-glyceroyl phosphate. Reaction R01512 (pgk), as in step 7 of module M00001.
Step 5: 3-Phospho-D-glyceroyl phosphate <=> D-Glyceraldehyde 3-phosphate. Reaction R01061 (gapA), as in step 6 of module M00001.
Step 6: D-Glyceraldehyde 3-phosphate <=> Glycerone phosphate. Reaction R01015 (tpiA), as in step 5 of module M00001.
Step 7: Glycerone phosphate + D-Glyceraldehyde 3-phosphate <=> D-Fructose 1,6-bisphosphate. Reaction R01068 (fbaA, YpsIP31758_4026), as in step 4 of module M00001.
Step 8: D-Fructose 1,6-bisphosphate => D-Fructose 6-phosphate. D-Fructose 1,6-bisphosphate + H2O <=> D-Fructose 6-phosphate + Orthophosphate (R00762, EC 3.1.3.11). Catalysed by fructose-1,6-bisphosphatase II: glpX (YpsIP31758_0100); fructose-1,6-bisphosphatase I: fbp (YpsIP31758_3621).

Pyruvate oxidation, pyruvate => acetyl-CoA (module M00307, complete in this genome)
Step 1: Pyruvate + Thiamin diphosphate => 2-(alpha-Hydroxyethyl)thiamine diphosphate. Pyruvate + Thiamin diphosphate <=> 2-(alpha-Hydroxyethyl)thiamine diphosphate + CO2 (R00014, EC 1.2.4.1). Catalysed by pyruvate dehydrogenase E1 component: aceE (YpsIP31758_3363).
Step 2: 2-(alpha-Hydroxyethyl)thiamine diphosphate + Enzyme N6-(lipoyl)lysine <=> [Dihydrolipoyllysine-residue acetyltransferase] S-acetyldihydrolipoyllysine + Thiamin diphosphate (R03270, EC 1.2.4.1). Catalysed by pyruvate dehydrogenase E1 component: aceE.
Step 3: [Dihydrolipoyllysine-residue acetyltransferase] S-acetyldihydrolipoyllysine <=> Acetyl-CoA + Enzyme N6-(dihydrolipoyl)lysine. Acetyl-CoA + Enzyme N6-(dihydrolipoyl)lysine <=> CoA + [Dihydrolipoyllysine-residue acetyltransferase] S-acetyldihydrolipoyllysine (R02569, EC 2.3.1.12). Catalysed by pyruvate dehydrogenase E2 component (dihydrolipoyllysine-residue acetyltransferase): aceF (YpsIP31758_3362).
* Alternative to steps 1-3: Pyruvate => Acetyl-CoA. Pyruvate + CoA + NAD+ <=> Acetyl-CoA + CO2 + NADH + H+ (R00209, EC 1.2.1.104). Catalysed by pyruvate dehydrogenase E1 component: aceE; dihydrolipoyl dehydrogenase: YpsIP31758_0135, lpdA (YpsIP31758_3360); pyruvate dehydrogenase E2 component (dihydrolipoyllysine-residue acetyltransferase): aceF. Alternatively: 2 Reduced ferredoxin + Acetyl-CoA + CO2 + 2 H+ <=> 2 Oxidized ferredoxin + Pyruvate + CoA (R01196, EC 1.2.7.1). Catalysed by pyruvate-ferredoxin/flavodoxin oxidoreductase: YpsIP31758_1803. Alternatively: Pyruvate + CoA + Oxidized flavodoxin <=> Acetyl-CoA + CO2 + Reduced flavodoxin (R10866, EC 1.2.8.1). Catalysed by pyruvate-ferredoxin/flavodoxin oxidoreductase: YpsIP31758_1803.
Step 4: Enzyme N6-(dihydrolipoyl)lysine <=> Enzyme N6-(lipoyl)lysine. Enzyme N6-(dihydrolipoyl)lysine + NAD+ <=> Enzyme N6-(lipoyl)lysine + NADH + H+ (R07618, EC 1.8.1.4). Catalysed by dihydrolipoyl dehydrogenase: YpsIP31758_0135, lpdA.

Further reactions
* alpha-D-Glucose <=> beta-D-Glucose (R01602, EC 5.1.3.3). Catalysed by aldose 1-epimerase: galM (YpsIP31758_2858).
* beta-D-Glucose => beta-D-Glucose 6-phosphate. ATP + beta-D-Glucose <=> ADP + beta-D-Glucose 6-phosphate (R01600, EC 2.7.1.2). Catalysed by glucokinase: glk.
* alpha-D-Glucose 6-phosphate <=> beta-D-Glucose 6-phosphate (R02739, EC 5.1.3.15, 5.3.1.9). Catalysed by glucose-6-phosphate 1-epimerase: YpsIP31758_1989; glucose-6-phosphate isomerase: pgi.
* alpha-D-Glucose 6-phosphate <=> beta-D-Fructose 6-phosphate (R02740, EC 5.3.1.9). Catalysed by glucose-6-phosphate isomerase: pgi.
* Pyruvate <=> Phosphoenolpyruvate. ATP + Pyruvate + H2O <=> AMP + Phosphoenolpyruvate + Orthophosphate (R00199, EC 2.7.9.2). Catalysed by pyruvate, water dikinase: ppsA (YpsIP31758_1737).
* Acetate => Acetyl-CoA. ATP + Acetate + CoA <=> AMP + Diphosphate + Acetyl-CoA (R00235, EC 6.2.1.1). Catalysed by acetyl-CoA synthetase: acsA (YpsIP31758_3835).
* Acetaldehyde <=> Acetate. Acetaldehyde + NADP+ + H2O <=> Acetate + NADPH + H+ (R00711, EC 1.2.1.-). Catalysed by aldehyde dehydrogenase: YpsIP31758_1862.
* Ethanol <=> Acetaldehyde. Ethanol + NAD+ <=> Acetaldehyde + NADH + H+ (R00754, EC 1.1.1.1). Catalysed by S-(hydroxymethyl)glutathione dehydrogenase / alcohol dehydrogenase: YpsIP31758_2473; acetaldehyde dehydrogenase / alcohol dehydrogenase: adhE (YpsIP31758_1963); alcohol dehydrogenase: fucO (YpsIP31758_3758).
* D-Glucose 1-phosphate => alpha-D-Glucose. D-Glucose 1-phosphate + H2O <=> alpha-D-Glucose + Orthophosphate (R00947, EC 3.1.3.10). Catalysed by glucose-1-phosphatase: YpsIP31758_0029.
* D-Glucose 1-phosphate <=> alpha-D-Glucose 6-phosphate (R00959, EC 5.4.2.2). Catalysed by phosphoglucomutase: pgm (YpsIP31758_1099).
* D-Glucose => alpha-D-Glucose 6-phosphate. Protein N(pi)-phospho-L-histidine + D-Glucose <=> Protein histidine + alpha-D-Glucose 6-phosphate (R02738, EC 2.7.1.199). Catalysed by sugar PTS system EIIA component: YpsIP31758_1315; glucose PTS system EIICB or EIICBA component: ptsG (YpsIP31758_1586).
* Salicin => Salicin 6-phosphate. Protein N(pi)-phospho-L-histidine + Salicin <=> Protein histidine + Salicin 6-phosphate (R04394, EC 2.7.1.-). Catalysed by sugar PTS system EIIA component: YpsIP31758_1315.
* Salicin 6-phosphate => beta-D-Glucose 6-phosphate. Salicin 6-phosphate + H2O <=> Salicyl alcohol + beta-D-Glucose 6-phosphate (R05134, EC 3.2.1.86). Catalysed by 6-phospho-beta-glucosidase: celF (YpsIP31758_3951); 6-phospho-beta-glucosidase: YpsIP31758_2729.
* Arbutin => Arbutin 6-phosphate. Protein N(pi)-phospho-L-histidine + Arbutin <=> Protein histidine + Arbutin 6-phosphate (R05132, EC 2.7.1.-). Catalysed by sugar PTS system EIIA component: YpsIP31758_1315.
* Arbutin 6-phosphate => beta-D-Glucose 6-phosphate. Arbutin 6-phosphate + H2O <=> Hydroquinone + beta-D-Glucose 6-phosphate (R05133, EC 3.2.1.86). Catalysed by 6-phospho-beta-glucosidase: celF; 6-phospho-beta-glucosidase: YpsIP31758_2729.

Modules complete in this genome
* Glycolysis, core module involving three-carbon compounds (M00002)
* Gluconeogenesis, oxaloacetate => fructose-6P (M00003)
* Glycolysis (Embden-Meyerhof pathway), glucose => pyruvate (M00001)
* Pyruvate oxidation, pyruvate => acetyl-CoA (M00307)
